MapMan bin: Lipid metabolism > sphingolipid biosynthesis > serine C-palmitoyltransferase complex > catalytic subunit LCB2
Species: Acer truncatum
Database: MapMan bin assignment (PLAZA 5.0)
Identifier: 5.4.1.2
Parent bin: Lipid metabolism > sphingolipid biosynthesis > serine C-palmitoyltransferase complex

Genes assigned to this bin (1):
- Atru.chr6.2634
